Fatty acid biosynthesis in Kazachstania africana CBS 2517

Class: Lipid metabolism. Proteins placed by automatic annotation (unreviewed entries).

Member: very-long-chain (3R)-3-hydroxyacyl-CoA dehydratase (EC 4.2.1.134). Genes: KAFR0A01400 (KAFR_0A01400, H2AMH8)
  a very-long-chain (3R)-3-hydroxyacyl-CoA = a very-long-chain (2E)-enoyl-CoA + H2O [RHEA:45812]
Member: very-long-chain 3-oxoacyl-CoA reductase (EC 1.1.1.330). Genes: KAFR0E03020 (KAFR_0E03020, H2AVQ4)
  a very-long-chain (3R)-3-hydroxyacyl-CoA + NADP(+) = a very-long-chain 3-oxoacyl-CoA + NADPH + H(+) [RHEA:48680]
